Organism: Sorghum bicolor
Source: MapMan bin assignment (PLAZA 5.0)

Genes assigned to this bin (1):
- LOC8054963 (membrane-bound transcription factor site-2 protease homolog)

MapMan bin: Protein modification > targeting peptide maturation > endomembrane system > site-2 protease (S2P)
Identifier: 18.11.1.3
Parent bin: Protein modification > targeting peptide maturation > endomembrane system
